# Protein biosynthesis > ribosome biogenesis > large ribosomal subunit (LSU) > LSU processome > 60S ribosomal subunit cytoplasmic maturation > ribosome assembly factor (eIF6)

Organism: Chara braunii
Source: MapMan bin assignment (PLAZA 5.0)

Genes assigned to this bin (1):
- EIF6

Identifier: 17.1.2.2.3.8
Parent bin: Protein biosynthesis > ribosome biogenesis > large ribosomal subunit (LSU) > LSU processome > 60S ribosomal subunit cytoplasmic maturation
